D-ribose degradation in Kribbella capetownensis

Class: Carbohydrate metabolism. Proteins placed by automatic annotation (unreviewed entries).

Sub-pathway: D-ribose 5-phosphate from beta-D-ribopyranose
Step 2 of 2: ribokinase (EC 2.7.1.15). Genes: rbsK (E0H75_35580, A0A4R0JHT7)
  D-ribose + ATP = D-ribose 5-phosphate + ADP + H(+) [RHEA:13697]

Not placed at a step:
Member: deoxyribokinase (EC 2.7.1.229). Genes: deoK (E0H75_26940, A0A4R0JK71)
  2-deoxy-D-ribose + ATP = 2-deoxy-D-ribose 5-phosphate + ADP + H(+) [RHEA:30871]
